Urate degradation in Pseudochrobactrum asaccharolyticum

Class: Purine metabolism. Proteins placed by automatic annotation (unreviewed entries).

Sub-pathway: (S)-allantoin from urate
Step 3 of 3: 2-oxo-4-hydroxy-4-carboxy-5-ureidoimidazoline decarboxylase (EC 4.1.1.97). Genes: DFR47_101258 (A0A366EA53)
  5-hydroxy-2-oxo-4-ureido-2,5-dihydro-1H-imidazole-5-carboxylate + H(+) = (S)-allantoin + CO2 [RHEA:26301]
